MapMan bin: Lipid metabolism > fatty acid biosynthesis > acetyl-CoA carboxylation
Species: Tarenaya hassleriana
Database: MapMan bin assignment (PLAZA 5.0)
Identifier: 5.1.3
Parent bin: Lipid metabolism > fatty acid biosynthesis
Child terms with annotated genes: Lipid metabolism > fatty acid biosynthesis > acetyl-CoA carboxylation > monomeric acetyl-CoA carboxylase (1); Lipid metabolism > fatty acid biosynthesis > acetyl-CoA carboxylation > polymeric acetyl-CoA carboxylase complex (11)

Lipid metabolism > fatty acid biosynthesis > acetyl-CoA carboxylation > monomeric acetyl-CoA carboxylase (1):
THA.LOC104813126

Lipid metabolism > fatty acid biosynthesis > acetyl-CoA carboxylation > polymeric acetyl-CoA carboxylase complex (11):
- THA.LOC104805781
- THA.LOC104827172
- THA.LOC104810498
- THA.LOC104810130
- THA.LOC104802971
- THA.LOC104815314
- THA.LOC104818035
- THA.LOC104806526
- THA.LOC104802957
- THA.LOC104822334
- THA.LOC104808914
